Organism: Chondrus crispus
Source: MapMan bin assignment (Mercator4 X4, Ensembl Plants 39)

Genes assigned to this bin (1):
- CHC_T00000104001 (hypothetical protein)

MapMan bin: RNA biosynthesis > RNA polymerase II-dependent transcription > PAF1C transcription initiation and elongation complex > CDC73/PHP component
Identifier: 15.3.3.5
Parent bin: RNA biosynthesis > RNA polymerase II-dependent transcription > PAF1C transcription initiation and elongation complex
